# Alanine, aspartate and glutamate metabolism - Tribolium castaneum (red flour beetle)
KEGG pathway tca00250
Organism: Tribolium castaneum (red flour beetle) (Eukaryotes > Animals > Insects > Coleoptera)
Projected from a reference pathway through KEGG orthologs, so not all of it need apply to this organism.
Class: Metabolism > Amino acid metabolism

GABA (gamma-Aminobutyrate) shunt (module M00027, complete in this genome)
Step 1: L-Glutamate => 4-Aminobutanoate. L-Glutamate <=> 4-Aminobutanoate + CO2 (R00261, EC 4.1.1.15). Catalysed by glutamate decarboxylase: Gad1 (663315).
Step 2: 4-Aminobutanoate <=> Succinate semialdehyde. 4-Aminobutanoate + 2-Oxoglutarate <=> Succinate semialdehyde + L-Glutamate (R01648, EC 2.6.1.19). Catalysed by 4-aminobutyrate aminotransferase / (S)-3-amino-2-methylpropionate transaminase: 100142274, 656992, 100142469.
Step 3: Succinate semialdehyde => Succinate. Succinate semialdehyde + NAD+ + H2O <=> Succinate + NADH + H+ (R00713, EC 1.2.1.24). Catalysed by succinate-semialdehyde dehydrogenase: Ssadh (661308).

Further reactions
  L-Glutamate <=> Ammonia + 2-Oxoglutarate. L-Glutamate + NAD+ + H2O <=> 2-Oxoglutarate + Ammonia + NADH + H+ (R00243, EC 1.4.1.3). Catalysed by glutamate dehydrogenase (NAD(P)+): 103315026, Gdh (657380), 657226.
  L-Glutamine + 2-Oxoglutarate => L-Glutamate. 2 L-Glutamate + NAD+ <=> L-Glutamine + 2-Oxoglutarate + NADH + H+ (R00093, EC 1.4.1.14). Catalysed by glutamate synthase (NADH): 658584.
  L-Glutamate <=> Ammonia + 2-Oxoglutarate. L-Glutamate + NADP+ + H2O <=> 2-Oxoglutarate + Ammonia + NADPH + H+ (R00248, EC 1.4.1.3). Catalysed by glutamate dehydrogenase (NAD(P)+): 103315026, Gdh, 657226.
  L-Glutamate => L-Glutamine. ATP + L-Glutamate + Ammonia <=> ADP + Orthophosphate + L-Glutamine (R00253, EC 6.3.1.2). Catalysed by glutamine synthetase: 660527, Gs2 (656087).
  L-Glutamine => Ammonia + L-Glutamate. L-Glutamine + H2O <=> L-Glutamate + Ammonia (R00256, EC 3.5.1.2, 6.3.5.5). Catalysed by glutaminase: GLS (655577); carbamoyl-phosphate synthase / aspartate carbamoyltransferase / dihydroorotase: rudimentary (660900).
  L-Glutamine => Carbamoyl phosphate. 2 ATP + L-Glutamine + HCO3- + H2O <=> 2 ADP + Orthophosphate + L-Glutamate + Carbamoyl phosphate (R00575, EC 6.3.5.5). Catalysed by carbamoyl-phosphate synthase / aspartate carbamoyltransferase / dihydroorotase: rudimentary.
  2-Oxoglutaramate => 2-Oxoglutarate. 2-Oxoglutaramate + H2O <=> 2-Oxoglutarate + Ammonia (R00269, EC 3.5.1.3). Catalysed by omega-amidase: 656225.
  L-Glutamine => D-Glucosamine 6-phosphate. L-Glutamine + D-Fructose 6-phosphate <=> L-Glutamate + D-Glucosamine 6-phosphate (R00768, EC 2.6.1.16). Catalysed by glutamine---fructose-6-phosphate transaminase (isomerizing): 655349.
  L-Glutamine => 5-Phosphoribosylamine. 5-Phosphoribosylamine + Diphosphate + L-Glutamate <=> L-Glutamine + 5-Phospho-alpha-D-ribose 1-diphosphate + H2O (R01072, EC 2.4.2.14). Catalysed by amidophosphoribosyltransferase: 663722, 656545.
  (S)-1-Pyrroline-5-carboxylate <=> L-Glutamate. (S)-1-Pyrroline-5-carboxylate + NAD+ + 2 H2O <=> L-Glutamate + NADH + H+ (R00707, EC 1.2.1.88). Catalysed by 1-pyrroline-5-carboxylate dehydrogenase: P5CDh1 (657887).
  (S)-1-Pyrroline-5-carboxylate <=> L-Glutamate. (S)-1-Pyrroline-5-carboxylate + NADP+ + 2 H2O <=> L-Glutamate + NADPH + H+ (R00708, EC 1.2.1.88). Catalysed by 1-pyrroline-5-carboxylate dehydrogenase: P5CDh1.
  L-Alanine <=> Pyruvate. L-Alanine + 2-Oxoglutarate <=> Pyruvate + L-Glutamate (R00258, EC 2.6.1.2). Catalysed by alanine transaminase: 660331.
  L-Alanine => Pyruvate. L-Alanine + Glyoxylate <=> Pyruvate + Glycine (R00369, EC 2.6.1.44). Catalysed by alanine-glyoxylate transaminase / (R)-3-amino-2-methylpropionate-pyruvate transaminase: 658321; alanine-glyoxylate transaminase / serine-glyoxylate transaminase / serine-pyruvate transaminase: 657288, 657046, 657363.
  2-Oxosuccinamate => Oxaloacetate. 2-Oxosuccinamate + H2O <=> Oxaloacetate + Ammonia (R00348, EC 3.5.1.3). Catalysed by omega-amidase: 656225.
  L-Aspartate <=> Oxaloacetate. L-Aspartate + 2-Oxoglutarate <=> Oxaloacetate + L-Glutamate (R00355, EC 2.6.1.1). Catalysed by aspartate aminotransferase, cytoplasmic: Got1 (658043); aspartate aminotransferase, mitochondrial: Got2 (658177).
  D-Aspartate => Oxaloacetate. D-Aspartate + H2O + Oxygen <=> Oxaloacetate + Ammonia + Hydrogen peroxide (R00359, EC 1.4.3.1). Catalysed by D-aspartate oxidase: Daao1 (657558).
  L-Asparagine => L-Aspartate. L-Asparagine + H2O <=> L-Aspartate + Ammonia (R00485, EC 3.5.1.1). Catalysed by L-asparaginase / beta-aspartyl-peptidase: 663088, 662650, 662684.
  L-Aspartate <=> L-Asparagine. ATP + L-Aspartate + L-Glutamine + H2O <=> AMP + Diphosphate + L-Asparagine + L-Glutamate (R00578, EC 6.3.5.4). Catalysed by asparagine synthase (glutamine-hydrolysing): 100141713.
  L-Aspartate => N6-(1,2-Dicarboxyethyl)-AMP. GTP + IMP + L-Aspartate <=> GDP + Orthophosphate + N6-(1,2-Dicarboxyethyl)-AMP (R01135, EC 6.3.4.4). Catalysed by adenylosuccinate synthase: Adss (655403).
  N6-(1,2-Dicarboxyethyl)-AMP => Fumarate. N6-(1,2-Dicarboxyethyl)-AMP <=> Fumarate + AMP (R01083, EC 4.3.2.2). Catalysed by adenylosuccinate lyase: Adsl (658298).
  L-Aspartate => N-Carbamoyl-L-aspartate. Carbamoyl phosphate + L-Aspartate <=> Orthophosphate + N-Carbamoyl-L-aspartate (R01397, EC 2.1.3.2). Catalysed by carbamoyl-phosphate synthase / aspartate carbamoyltransferase / dihydroorotase: rudimentary.
  L-Aspartate => N-(L-Arginino)succinate. ATP + L-Citrulline + L-Aspartate <=> AMP + Diphosphate + N-(L-Arginino)succinate (R01954, EC 6.3.4.5). Catalysed by argininosuccinate synthase: Ass (655659).
  N-(L-Arginino)succinate => Fumarate. N-(L-Arginino)succinate <=> Fumarate + L-Arginine (R01086, EC 4.3.2.1). Catalysed by argininosuccinate lyase: Argl (656134).

Compounds on the reference map, across all species
D-Glucosamine 6-phosphate; N-Carbamoyl-L-aspartate; N-(L-Arginino)succinate; N6-(1,2-Dicarboxyethyl)-AMP; (S)-1-Pyrroline-5-carboxylate; N-Acetylaspartylglutamate; beta-Citryl-L-glutamate; N-Acetylaspartylglutamylglutamate

Modules complete in this genome
  GABA (gamma-Aminobutyrate) shunt (M00027)

Related pathways
  Glycine, serine and threonine metabolism; Arginine and proline metabolism; Amino sugar and nucleotide sugar metabolism; Glyoxylate and dicarboxylate metabolism; Nicotinate and nicotinamide metabolism; Pantothenate and CoA biosynthesis
